D-ribose degradation in Actinomadura harenae

Class: Carbohydrate metabolism. Proteins placed by automatic annotation (unreviewed entries).

Sub-pathway: D-ribose 5-phosphate from beta-D-ribopyranose
Step 2 of 2: ribokinase (EC 2.7.1.15). Genes: rbsK (EBO15_17745, A0A3M2M3M7)
  D-ribose + ATP = D-ribose 5-phosphate + ADP + H(+) [RHEA:13697]
